A KEGG organism pathway
Organism: Drosophila erecta (Eukaryotes > Animals > Insects > Diptera)
Genes are placed on KEGG's reference pathway by orthology. The organism may not use every step.

Reactions
  Ammonia => L-Glutamine. ATP + L-Glutamate + Ammonia <=> ADP + Orthophosphate + L-Glutamine (R00253, EC 6.3.1.2). Catalysed by glutamine synthetase: Gs2 (6551620), Gs1 (6542273).
  L-Glutamate <=> Ammonia. L-Glutamate + NAD+ + H2O <=> 2-Oxoglutarate + Ammonia + NADH + H+ (R00243, EC 1.4.1.3). Catalysed by glutamate dehydrogenase (NAD(P)+): bb8 (6554519), Gdh (6555203).
  L-Glutamate <=> Ammonia. L-Glutamate + NADP+ + H2O <=> 2-Oxoglutarate + Ammonia + NADPH + H+ (R00248, EC 1.4.1.3). Catalysed by glutamate dehydrogenase (NAD(P)+): bb8, Gdh.
  L-Glutamine => L-Glutamate. 2 L-Glutamate + NAD+ <=> L-Glutamine + 2-Oxoglutarate + NADH + H+ (R00093, EC 1.4.1.14). Catalysed by glutamate synthase (NADH): 6543630.
  CO2 => HCO3-. HCO3- + H+ <=> CO2 + H2O (R10092, EC 4.2.1.1). Catalysed by carbonic anhydrase: CAH13 (6547346), CAH9 (6554907), CAH1 (6540939), CAH2 (6544474), CAH15 (6547823), CAH4 (6554421), CAH7 (6551952), CAH8 (6555193), CAH5 (6554851), CAH16 (26526382), CAH6 (26526583), CAH3 (6549721); carbonic anhydrase: CAHbeta (6552432).

This pathway is Nitrogen metabolism - Drosophila erecta.
KEGG pathway der00910
Class: Metabolism > Energy metabolism

The biological process of the nitrogen cycle is a complex interplay among different microorganisms catalyzing different reactions, where nitrogen is found in various oxidation states ranging from +5 in nitrate to -3 in ammonia. The core nitrogen cycle involves four reduction pathways and two oxidation pathways. Nitrogen fixation is the process of reducing atmospheric molecular nitrogen to ammonia, a biologically useful reduced form incorporated into amino acids and other vital compounds. The ability of fixing atmospheric nitrogen by the nitrogenase enzyme complex is present in restricted prokaryotes (diazotrophs). The other reduction pathways are assimilatory nitrate reduction and dissimilatory nitrate reduction both for conversion to ammonia, and denitrification. Denitrification is a respiration in which nitrate or nitrite is reduced as a terminal electron acceptor under low oxygen or anoxic conditions, producing gaseous nitrogen compounds (N2, NO and N2O) to the atmosphere. The two oxidation pathways are nitrification and anaerobic ammonium oxidation (anammox). Nitrification is the oxidation of ammonia (NH3) with oxygen into nitrite followed by the oxidation of nitrite into nitrate. The first step is performed by ammonia-oxidizing microorganisms (e.g., Nitrosomonas and Nitrosococcus) and the second step by nitrite-oxidizing microorganisms (e.g., Nitrobacter). Anammox is a biochemical process of oxidizing ammonium (NH4+) into dinitrogen gas (N2) using nitrite as an electron acceptor. It occurs in the anammoxosome, a membrane bound compartment inside the cytoplasm, of anammox bacteria (e.g., Planctomycetes).
